Organism: Vicugna pacos. Proteins placed by automatic annotation (unreviewed entries).

Member: 4-hydroxybenzoate polyprenyltransferase (EC 2.5.1.39). Genes: UBIAD1 (A0A6I9HUR3)
  all-trans-decaprenyl diphosphate + 4-hydroxybenzoate = 4-hydroxy-3-(all-trans-decaprenyl)benzoate + diphosphate [RHEA:44564]
  menadiol + (2E,6E,10E)-geranylgeranyl diphosphate = menaquinol-4 + diphosphate [RHEA:74083]
Member: 2-methoxy-6-polyprenyl-1,4-benzoquinol methylase (EC 2.1.1.201). Genes: COQ5 (A0A6I9I9J7)
  2-methoxy-6-(all-trans-decaprenyl)benzene-1,4-diol + S-adenosyl-L-methionine = 5-methoxy-2-methyl-3-(all-trans-decaprenyl)benzene-1,4-diol + S-adenosyl-L-homocysteine + H(+) [RHEA:44764]
Member: 3-demethoxyubiquinol 3-hydroxylase (EC 1.14.99.60). Genes: COQ7 (A0A6I9IG64)
  a 5-methoxy-2-methyl-3-(all-trans-polyprenyl)benzene-1,4-diol + AH2 + O2 = a 3-demethylubiquinol + A + H2O [RHEA:50908]
Member: 3-demethylubiquinol 3-O-methyltransferase (EC 2.1.1.64); polyprenyldihydroxybenzoate methyltransferase (EC 2.1.1.114). Genes: COQ3 (A0A6I9I2U3)
  a 3-demethylubiquinone + S-adenosyl-L-methionine = a ubiquinone + S-adenosyl-L-homocysteine [RHEA:81215]
  3-demethylubiquinol-10 + S-adenosyl-L-methionine = ubiquinol-10 + S-adenosyl-L-homocysteine + H(+) [RHEA:44412]
  3,4-dihydroxy-5-(all-trans-decaprenyl)benzoate + S-adenosyl-L-methionine = 4-hydroxy-3-methoxy-5-(all-trans-decaprenyl)benzoate + S-adenosyl-L-homocysteine + H(+) [RHEA:44492]
Member: 4-hydroxy-3-methoxy-5-polyprenylbenzoate decarboxylase (EC 4.1.1.130). Genes: COQ4 (A0A6I9IAD7)
  4-hydroxy-3-methoxy-5-(all-trans-decaprenyl)benzoate + H(+) = 2-methoxy-6-(all-trans-decaprenyl)phenol + CO2 [RHEA:81275]
Member: 2-methoxy-6-polyprenylphenol 4-hydroxylase (EC 1.14.15.46); 4-hydroxy-3-polyprenylbenzoate 5-hydroxylase (EC 1.14.15.45). Genes: COQ6 (A0A6I9I8C1)
  2-methoxy-6-(all-trans-decaprenyl)phenol + 2 reduced [2Fe-2S]-[ferredoxin] + O2 + 2 H(+) = 2-methoxy-6-(all-trans-decaprenyl)benzene-1,4-diol + 2 oxidized [2Fe-2S]-[ferredoxin] + H2O [RHEA:81295]
  4-hydroxy-3-(all-trans-decaprenyl)benzoate + 2 reduced [2Fe-2S]-[ferredoxin] + O2 + 2 H(+) = 3,4-dihydroxy-5-(all-trans-decaprenyl)benzoate + 2 oxidized [2Fe-2S]-[ferredoxin] + H2O [RHEA:81259]
Other members. Genes: COQ8A (A0A6I9I0A7)

Pathway: ubiquinone biosynthesis (cofactor biosynthesis) in Vicugna pacos.
